Starch and sucrose metabolism - Paenibacillus naphthalenovorans
KEGG pathway pnp00500
Organism: Paenibacillus naphthalenovorans (Prokaryotes > Bacteria > Bacilli > Paenibacillus)
Projected from a reference pathway through KEGG orthologs, so not all of it need apply to this organism.
Class: Metabolism > Carbohydrate metabolism

Glycogen biosynthesis, glucose-1P => glycogen/starch (module M00854, complete in this genome):
1. D-Glucose 1-phosphate => UDP-glucose. UTP + D-Glucose 1-phosphate <=> Diphosphate + UDP-glucose (R00289, EC 2.7.7.9). Catalysed by UTP--glucose-1-phosphate uridylyltransferase: IJ22_03270, IJ22_19880.
2. UDP-glucose => Amylose. Reaction R00292. No gene is listed for this step.
3. From the substrate of step 1: D-Glucose 1-phosphate => ADP-glucose. ATP + D-Glucose 1-phosphate <=> Diphosphate + ADP-glucose (R00948, EC 2.7.7.27). Catalysed by glucose-1-phosphate adenylyltransferase: IJ22_22340, IJ22_22350.
4. ADP-glucose => Amylose. ADP-glucose + Amylose <=> ADP + Amylose (R02421, EC 2.4.1.21). Catalysed by starch synthase: IJ22_22330.
5. Amylose <=> Starch (R02110, EC 2.4.1.18). Catalysed by 1,4-alpha-glucan branching enzyme: IJ22_22360.

Glycogen degradation, glycogen => glucose-6P (module M00855, partly present):
1. Starch => D-Glucose 1-phosphate. Starch + Orthophosphate <=> Amylose + D-Glucose 1-phosphate (R02111, EC 2.4.1.1). Catalysed by glycogen phosphorylase: IJ22_01090.
2. D-Glucose 1-phosphate <=> D-Glucose 6-phosphate (R08639, EC 5.4.2.2). Catalysed by phosphoglucomutase: IJ22_42060; phosphomannomutase / phosphoglucomutase: IJ22_48990.

Further reactions:
* D-Glucose => D-Glucose 6-phosphate. ATP + D-Glucose <=> ADP + D-Glucose 6-phosphate (R00299, EC 2.7.1.2). Catalysed by glucokinase: IJ22_40760.
* beta-D-Glucose 1-phosphate <=> D-Glucose 6-phosphate (R11310, EC 5.4.2.6). Catalysed by beta-phosphoglucomutase: IJ22_47020.
* D-Glucose 6-phosphate <=> D-Fructose 6-phosphate (R00771, EC 5.3.1.9). Catalysed by glucose-6-phosphate isomerase: IJ22_37950.
* Maltose => D-Glucose. Maltose + H2O <=> 2 D-Glucose (R00028, EC 3.2.1.20). Catalysed by alpha-glucosidase: IJ22_49680.
* Dextrin => D-Glucose. Dextrin + H2O <=> D-Glucose + Dextrin (R01791, EC 3.2.1.10). Catalysed by oligo-1,6-glucosidase: IJ22_00200.
* Sucrose => D-Glucose + D-Fructose. Sucrose + H2O <=> D-Fructose + D-Glucose (R00801, EC 3.2.1.10, 3.2.1.20). Catalysed by oligo-1,6-glucosidase: IJ22_00200; alpha-glucosidase: IJ22_49680.
* D-Fructose => D-Fructose 6-phosphate. ATP + D-Fructose <=> ADP + D-Fructose 6-phosphate (R00760, EC 2.7.1.4). Catalysed by fructokinase: IJ22_08550.
* Isomaltose => D-Glucose. Isomaltose + H2O <=> alpha-D-Glucose + D-Glucose (R01718, EC 3.2.1.10). Catalysed by oligo-1,6-glucosidase: IJ22_00200.

Modules complete in this genome:
* Glycogen biosynthesis, glucose-1P => glycogen/starch (M00854)
